Phytoene biosynthesis in Naasia lichenicola

Class: Carotenoid biosynthesis. Proteins placed by automatic annotation (unreviewed entries).

Other members. Genes: E6C64_12490 (A0A4S4FJR9)
